MapMan bin: Protein homeostasis > ubiquitin-proteasome system > ubiquitin-fold protein conjugation > UFM conjugation > UFM-ligase E3 protein
Species: Tripterygium wilfordii
Database: MapMan bin assignment (PLAZA 5.0)
Identifier: 19.2.2.6.4
Parent bin: Protein homeostasis > ubiquitin-proteasome system > ubiquitin-fold protein conjugation > UFM conjugation

Genes assigned to this bin (1):
- TWI31G1338
